Organism: Pandoraea nosoerga. Proteins placed by automatic annotation (unreviewed entries).

Sub-pathway: glycolate from 2-phosphoglycolate
Step 1 of 1: phosphoglycolate phosphatase (EC 3.1.3.18). Genes: PNO31109_02888 (A0A5E4VWE5)
  2-phosphoglycolate + H2O = glycolate + phosphate [RHEA:14369]

Pathway: glycolate biosynthesis (organic acid metabolism) in Pandoraea nosoerga.
